Organism: Orrella marina. Proteins placed by automatic annotation (unreviewed entries).

Sub-pathway: menaquinol from 1,4-dihydroxy-2-naphthoate
Step 2 of 2: demethylmenaquinone methyltransferase (EC 2.1.1.163); 2-methoxy-6-polyprenyl-1,4-benzoquinol methylase (EC 2.1.1.201). Genes: ubiE (DBV39_13085, A0A2R4XL15)
  a 2-demethylmenaquinol + S-adenosyl-L-methionine = a menaquinol + S-adenosyl-L-homocysteine + H(+) [RHEA:42640]
  a 2-methoxy-6-(all-trans-polyprenyl)benzene-1,4-diol + S-adenosyl-L-methionine = a 5-methoxy-2-methyl-3-(all-trans-polyprenyl)benzene-1,4-diol + S-adenosyl-L-homocysteine + H(+) [RHEA:28286]

Pathway: menaquinone biosynthesis (quinol/quinone metabolism) in Orrella marina.
